Carbohydrate metabolism > starch metabolism > biosynthesis > starch branching enzyme
Oryza sativa Kitaake, MapMan bin assignment (PLAZA 5.0)

Identifier: 3.2.2.5
Parent bin: Carbohydrate metabolism > starch metabolism > biosynthesis

Genes assigned to this bin (4):
- OsKitaake02g193000
- OsKitaake04g118400
- OsKitaake06g152800
- OsKitaake06g289900
